O-Antigen nucleotide sugar biosynthesis - Fontisphaera persica
KEGG pathway fpes00541
Organism: Fontisphaera persica (Prokaryotes > Bacteria > Verrucomicrobiota > Fontisphaera)
Projected from a reference pathway through KEGG orthologs, so not all of it need apply to this organism.
Class: Metabolism > Glycan biosynthesis and metabolism

CMP-KDO biosynthesis, ribulose-5P => CMP-KDO (module M00063, complete in this genome)
(1) D-Ribulose 5-phosphate <=> D-Arabinose 5-phosphate. D-Arabinose 5-phosphate <=> D-Ribulose 5-phosphate (R01530, EC 5.3.1.13). Catalysed by arabinose-5-phosphate isomerase: NXS98_01960.
(2) D-Arabinose 5-phosphate => 3-Deoxy-D-manno-octulosonate 8-phosphate. 3-Deoxy-D-manno-octulosonate 8-phosphate + Orthophosphate <=> Phosphoenolpyruvate + D-Arabinose 5-phosphate + H2O (R03254, EC 2.5.1.55). Catalysed by 2-dehydro-3-deoxyphosphooctonate aldolase (KDO 8-P synthase): kdsA (NXS98_02135).
(3) 3-Deoxy-D-manno-octulosonate 8-phosphate => 3-Deoxy-D-manno-octulosonate. 3-Deoxy-D-manno-octulosonate 8-phosphate + H2O <=> 3-Deoxy-D-manno-octulosonate + Orthophosphate (R03350, EC 3.1.3.45). Catalysed by 3-deoxy-D-manno-octulosonate 8-phosphate phosphatase (KDO 8-P phosphatase): NXS98_02140.
(4) 3-Deoxy-D-manno-octulosonate => CMP-3-deoxy-D-manno-octulosonate. CTP + 3-Deoxy-D-manno-octulosonate <=> Diphosphate + CMP-3-deoxy-D-manno-octulosonate (R03351, EC 2.7.7.38). Catalysed by 3-deoxy-manno-octulosonate cytidylyltransferase (CMP-KDO synthetase): kdsB (NXS98_05615).

dTDP-L-Rha biosynthesis, Glc-1P => dTDP-L-Rha (module M00793, complete in this genome)
(1) D-Glucose 1-phosphate => dTDP-glucose. dTTP + D-Glucose 1-phosphate <=> Diphosphate + dTDP-glucose (R02328, EC 2.7.7.24). Catalysed by glucose-1-phosphate thymidylyltransferase: rfbA (NXS98_00795).
(2) dTDP-glucose => dTDP-4-oxo-6-deoxy-D-glucose. dTDP-glucose <=> dTDP-4-oxo-6-deoxy-D-glucose + H2O (R06513, EC 4.2.1.46). Catalysed by dTDP-glucose 4,6-dehydratase: rfbB (NXS98_02395), NXS98_13490.
(3) dTDP-4-oxo-6-deoxy-D-glucose <=> dTDP-4-dehydro-beta-L-rhamnose (R06514, EC 5.1.3.13). Catalysed by dTDP-4-dehydrorhamnose 3,5-epimerase: rfbC (NXS98_00805), rfbC (NXS98_14735).
(4) dTDP-4-dehydro-beta-L-rhamnose => dTDP-L-rhamnose. dTDP-L-rhamnose + NADP+ <=> dTDP-4-dehydro-beta-L-rhamnose + NADPH + H+ (R02777, EC 1.1.1.133). Catalysed by dTDP-4-dehydrorhamnose reductase: rfbD (NXS98_00810), NXS98_06765.

ADP-LDmanHep biosynthesis, sedoheptulose-7P => ADP-LDmanHep (module M00064, partly present)
(1) Sedoheptulose 7-phosphate <=> D-glycero-beta-D-manno-Heptose 7-phosphate (R05645, EC 5.3.1.28). Catalysed by D-sedoheptulose 7-phosphate isomerase: NXS98_13260.
(2) D-glycero-beta-D-manno-Heptose 7-phosphate => D-glycero-beta-D-manno-Heptose 1,7-bisphosphate. ATP + D-glycero-beta-D-manno-Heptose 7-phosphate <=> ADP + D-glycero-beta-D-manno-Heptose 1,7-bisphosphate (R05646, EC 2.7.1.167). Catalysed by D-glycero-beta-D-manno-heptose-7-phosphate kinase: rfaE1 (NXS98_12500).
(3) D-glycero-beta-D-manno-Heptose 1,7-bisphosphate => D-glycero-beta-D-manno-Heptose 1-phosphate. D-glycero-beta-D-manno-Heptose 1,7-bisphosphate + H2O <=> D-glycero-beta-D-manno-Heptose 1-phosphate + Orthophosphate (R05647, EC 3.1.3.82). Catalysed by D-glycero-D-manno-heptose 1,7-bisphosphate phosphatase: NXS98_01640, NXS98_14960.
(4) D-glycero-beta-D-manno-Heptose 1-phosphate => ADP-D-glycero-beta-D-manno-heptose. ATP + D-glycero-beta-D-manno-Heptose 1-phosphate <=> Diphosphate + ADP-D-glycero-beta-D-manno-heptose (R05644, EC 2.7.7.70). Catalysed by D-glycero-beta-D-manno-heptose 1-phosphate adenylyltransferase: NXS98_05065.
(5) ADP-D-glycero-beta-D-manno-heptose => ADP-L-glycero-beta-D-manno-heptose. Reaction R05176. No gene is listed for this step.

CDP-Tyv biosynthesis, Glc-1P => CDP-Par => CDP-Tyv (module M01029, partly present)
(1) D-Glucose 1-phosphate <=> CDP-glucose. CTP + D-Glucose 1-phosphate <=> Diphosphate + CDP-glucose (R00956, EC 2.7.7.33). Catalysed by glucose-1-phosphate cytidylyltransferase: rfbF (NXS98_14720).
(2) CDP-glucose => CDP-4-dehydro-6-deoxy-D-glucose. CDP-glucose <=> CDP-4-dehydro-6-deoxy-D-glucose + H2O (R02426, EC 4.2.1.45). Catalysed by CDP-glucose 4,6-dehydratase: rfbG (NXS98_14725).
(3) CDP-4-dehydro-6-deoxy-D-glucose => CDP-4-dehydro-3,6-dideoxy-D-glucose. Reaction R03391 or R03392. No gene is listed for this step.
(4) CDP-4-dehydro-3,6-dideoxy-D-glucose => CDP-3,6-dideoxy-D-glucose. Reaction R04265. No gene is listed for this step.
(5) CDP-3,6-dideoxy-D-glucose <=> CDP-3,6-dideoxy-D-mannose (R04266, EC 5.1.3.10). Catalysed by CDP-paratose 2-epimerase: NXS98_17480.

UDP-GalNAcA biosynthesis, UDP-GlcNAc => UDP-GalNAcA (module M01036, partly present)
(1) UDP-N-acetyl-alpha-D-glucosamine => UDP-N-acetyl-2-amino-2-deoxy-D-glucuronate. UDP-N-acetyl-alpha-D-glucosamine + 2 NAD+ + H2O <=> UDP-N-acetyl-2-amino-2-deoxy-D-glucuronate + 2 NADH + 2 H+ (R00421, EC 1.1.1.136). Catalysed by UDP-N-acetyl-D-glucosamine dehydrogenase: NXS98_15865.
(2) UDP-N-acetyl-2-amino-2-deoxy-D-glucuronate <=> UDP-N-acetyl-D-galactosaminuronic acid (R08706, EC 5.1.3.45). Catalysed by UDP-N-acetylglucosamine/UDP-N-acetyl-alpha-D-glucosaminouronate 4-epimerase: NXS98_05630.
(3) From the substrate of step 1: UDP-N-acetyl-alpha-D-glucosamine <=> UDP-N-acetyl-D-galactosamine (R00418, EC 5.1.3.7). Catalysed by UDP-N-acetylglucosamine/UDP-N-acetyl-alpha-D-glucosaminouronate 4-epimerase: NXS98_05630.
(4) UDP-N-acetyl-D-galactosamine => UDP-N-acetyl-D-galactosaminuronic acid. Reaction R06894. No gene is listed for this step.

GDP-DDmanHep biosynthesis, sedoheptulose-7P => GDP-DDmanHep (module M01028, partly present)
(1) Sedoheptulose 7-phosphate <=> D-glycero-alpha-D-manno-Heptose 7-phosphate (R09769, EC 5.3.1.28). Catalysed by D-sedoheptulose 7-phosphate isomerase: NXS98_13260.
(2) D-glycero-alpha-D-manno-Heptose 7-phosphate => D-glycero-alpha-D-manno-Heptose 1,7-bisphosphate. Reaction R09770. No gene is listed for this step.
(3) D-glycero-alpha-D-manno-Heptose 1,7-bisphosphate => D-glycero-alpha-D-manno-Heptose 1-phosphate. D-glycero-alpha-D-manno-Heptose 1,7-bisphosphate + H2O <=> D-glycero-alpha-D-manno-Heptose 1-phosphate + Orthophosphate (R09771, EC 3.1.3.83). Catalysed by D-glycero-D-manno-heptose 1,7-bisphosphate phosphatase: NXS98_01640, NXS98_14960.
(4) D-glycero-alpha-D-manno-Heptose 1-phosphate => GDP-D-glycero-alpha-D-manno-heptose. Reaction R09772. No gene is listed for this step.

Further reactions
* UDP-N-acetyl-alpha-D-glucosamine => UDP-2-acetamido-2,6-dideoxy-beta-L-arabino-hexos-4-ulose. UDP-N-acetyl-alpha-D-glucosamine <=> UDP-2-acetamido-2,6-dideoxy-beta-L-arabino-hexos-4-ulose + H2O (R09697, EC 4.2.1.115). Catalysed by UDP-N-acetylglucosamine 4,6-dehydratase: pseB (NXS98_15015).
* UDP-glucose => UDP-glucuronate. UDP-glucose + H2O + 2 NAD+ <=> UDP-glucuronate + 2 NADH + 2 H+ (R00286, EC 1.1.1.22). Catalysed by UDPglucose 6-dehydrogenase: NXS98_00370.
* D-Mannose 1-phosphate <=> GDP-mannose. GTP + D-Mannose 1-phosphate <=> Diphosphate + GDP-mannose (R00885, EC 2.7.7.13). Catalysed by mannose-1-phosphate guanylyltransferase: NXS98_15780.
* N-Acetylneuraminate => N-Acetyl-D-mannosamine. N-Acetylneuraminate <=> N-Acetyl-D-mannosamine + Pyruvate (R01811, EC 4.1.3.3). Catalysed by N-acetylneuraminate lyase: NXS98_08475.
* D-Glucose 1-phosphate <=> UDP-glucose. UTP + D-Glucose 1-phosphate <=> Diphosphate + UDP-glucose (R00289, EC 2.7.7.9). Catalysed by UTP--glucose-1-phosphate uridylyltransferase: NXS98_01825, NXS98_03950.

Modules complete in this genome
* CMP-KDO biosynthesis, ribulose-5P => CMP-KDO (M00063)
* dTDP-L-Rha biosynthesis, Glc-1P => dTDP-L-Rha (M00793)
